Organism: Vibrio anguillarum. Proteins placed by automatic annotation (unreviewed entries).

Member: phosphatidylglycerol--prolipoprotein diacylglyceryl transferase (EC 2.5.1.145). Genes: lgt (DYL72_10920, A0A191W1V4)
  L-cysteinyl-[prolipoprotein] + a 1,2-diacyl-sn-glycero-3-phospho-(1'-sn-glycerol) = an S-1,2-diacyl-sn-glyceryl-L-cysteinyl-[prolipoprotein] + sn-glycerol 1-phosphate + H(+) [RHEA:56712]

Pathway: lipoprotein biosynthesis (diacylglyceryl transfer) (protein modification) in Vibrio anguillarum.
